# Cellular respiration > oxidative phosphorylation > NADH dehydrogenase complex > module N (electron input) > component NQO2/24kDa

Organism: Oryza sativa Japonica Group
Source: MapMan bin assignment (MapMan store resource 541)

Genes assigned to this bin (1):
- LOC4339271 (NADH dehydrogenase [ubiquinone] flavoprotein 2, mitochondrial)

Identifier: 2.4.1.1.2
Parent bin: Cellular respiration > oxidative phosphorylation > NADH dehydrogenase complex > module N (electron input)
